Organism: Zea mays
Source: MapMan bin assignment (MapMan store resource 537)

Genes assigned to this bin (2):
- LOC542482 (Chloroplast SecY-1)
- Zm00001d000350

MapMan bin: Protein translocation > chloroplast > thylakoid membrane Sec1 translocation system > component SecY1
Identifier: 23.1.5.2
Parent bin: Protein translocation > chloroplast > thylakoid membrane Sec1 translocation system
